UDP-N-acetyl-alpha-D-glucosamine biosynthesis in Moorella mulderi DSM 14980

Class: Nucleotide-sugar biosynthesis. Proteins placed by automatic annotation (unreviewed entries).

Sub-pathway: UDP-N-acetyl-alpha-D-glucosamine from N-acetyl-alpha-D-glucosamine 1-phosphate
Step 1 of 1: UDP-N-acetylglucosamine diphosphorylase (EC 2.7.7.23); glucosamine-1-phosphate N-acetyltransferase (EC 2.3.1.157). Genes: glmU (MOMUL_05620, A0A151B1U5)
  N-acetyl-alpha-D-glucosamine 1-phosphate + UTP + H(+) = UDP-N-acetyl-alpha-D-glucosamine + diphosphate [RHEA:13509]
  alpha-D-glucosamine 1-phosphate + acetyl-CoA = N-acetyl-alpha-D-glucosamine 1-phosphate + CoA + H(+) [RHEA:13725]
